Solute transport > carrier-mediated transport > solute transporter (MTCC)
Glycine max, MapMan bin assignment (MapMan store resource 533)

Identifier: 24.2.13
Parent bin: Solute transport > carrier-mediated transport

Genes assigned to this bin (141):
glyma.01g116800, glyma.02g065800, glyma.03g038000, glyma.07g139000, glyma.08g299500, glyma.10g250900, glyma.13g177300, glyma.13g203600, glyma.14g099800, glyma.16g050000, glyma.16g050100, glyma.17g183000, glyma.17g198200, glyma.18g200400, glyma.19g036500, glyma.20g057900, LOC100301879, LOC100500213, LOC100775304, LOC100775558, LOC100775784, LOC100775805, LOC100776673, LOC100776735, LOC100777048,
LOC100777341, LOC100777563, LOC100777729, LOC100777898, LOC100778143, LOC100778501, LOC100778912, LOC100780671, LOC100781634, LOC100781796, LOC100782750, LOC100783383, LOC100783563, LOC100783588, LOC100784202, LOC100784421, LOC100784616, LOC100784834, LOC100784986, LOC100785809, LOC100785990, LOC100787304, LOC100787332, LOC100787682, LOC100787733,
LOC100787927, LOC100788060, LOC100788561, LOC100788729, LOC100788974, LOC100789017, LOC100789089, LOC100789418, LOC100789858, LOC100789942, LOC100790192, LOC100790234, LOC100790672, LOC100790697, LOC100790921, LOC100791305, LOC100791467, LOC100791536, LOC100791908, LOC100792955, LOC100793257, LOC100794656, LOC100795008, LOC100795330, LOC100795558,
LOC100795919, LOC100796878, LOC100797064, LOC100797251, LOC100797365, LOC100797663, LOC100797888, LOC100798418, LOC100798870, LOC100799825, LOC100800051, LOC100800243, LOC100800530, LOC100800843, LOC100801221, LOC100801703, LOC100801749, LOC100802540, LOC100802640, LOC100802974, LOC100803094, LOC100803360, LOC100803750, LOC100804257, LOC100804832,
LOC100805353, LOC100805903, LOC100807197, LOC100807301, LOC100807439, LOC100807764, LOC100807842, LOC100808194, LOC100809410, LOC100809599, LOC100809667, LOC100810035, LOC100810960, LOC100811130, LOC100812034, LOC100812056, LOC100812227, LOC100812271, LOC100813211, LOC100813634, LOC100814032, LOC100814858, LOC100815068, LOC100815087, LOC100816041,
LOC100816376, LOC100816412, LOC100816581, LOC100816623, LOC100817004, LOC100817050, LOC100818408, LOC100819173, LOC100819519, LOC100819556, LOC100820345, LOC100820456, LOC106795465, LOC112997745, LOC121174726, LOC548006
